Galactose metabolism - Providencia vermicola
KEGG pathway pvc00052
Organism: Providencia vermicola (Prokaryotes > Bacteria > Enterobacteria > Providencia)
Derived from the reference map by orthology, which does not show that the pathway is active here.
Class: Metabolism > Carbohydrate metabolism

Galactose degradation, Leloir pathway, galactose => alpha-D-glucose-1P (module M00632, complete in this genome):
1) D-Galactose <=> alpha-D-Galactose (R10619, EC 5.1.3.3). Catalysed by aldose 1-epimerase: galM (G3341_06735).
2) alpha-D-Galactose => alpha-D-Galactose 1-phosphate. ATP + alpha-D-Galactose <=> ADP + alpha-D-Galactose 1-phosphate (R01092, EC 2.7.1.6). Catalysed by galactokinase: galK (G3341_06730).
3) alpha-D-Galactose 1-phosphate + UDP-glucose <=> UDP-alpha-D-galactose + D-Glucose 1-phosphate. UDP-glucose + alpha-D-Galactose 1-phosphate <=> D-Glucose 1-phosphate + UDP-alpha-D-galactose (R00955, EC 2.7.7.12). Catalysed by UDPglucose--hexose-1-phosphate uridylyltransferase: G3341_06725.
4) UDP-alpha-D-galactose <=> UDP-glucose. UDP-glucose <=> UDP-alpha-D-galactose (R00291, EC 5.1.3.2). Catalysed by UDP-glucose 4-epimerase: galE (G3341_06720), galE (G3341_19120).

Further reactions:
- D-Tagatose 6-phosphate <=> D-Tagatose 1,6-bisphosphate. D-Tagatose 6-phosphate + ATP <=> D-Tagatose 1,6-bisphosphate + ADP (R03236, EC 2.7.1.11). Catalysed by 6-phosphofructokinase 1: pfkA (G3341_19020).
- D-Tagatose 1,6-bisphosphate <=> Glycerone phosphate + D-Glyceraldehyde 3-phosphate (R01069, EC 4.1.2.40). Catalysed by tagatose 1,6-diphosphate aldolase GatY/KbaY: G3341_01530; D-tagatose-1,6-bisphosphate aldolase subunit GatZ/KbaZ: G3341_01500.
- D-Tagatose 6-phosphate <=> D-Tagatose 1,6-bisphosphate. CTP + D-Tagatose 6-phosphate <=> CDP + D-Tagatose 1,6-bisphosphate (R03237, EC 2.7.1.11). Catalysed by 6-phosphofructokinase 1: pfkA.
- D-Tagatose 6-phosphate <=> D-Tagatose 1,6-bisphosphate. UTP + D-Tagatose 6-phosphate <=> UDP + D-Tagatose 1,6-bisphosphate (R03238, EC 2.7.1.11). Catalysed by 6-phosphofructokinase 1: pfkA.
- D-Tagatose 6-phosphate <=> D-Tagatose 1,6-bisphosphate. ITP + D-Tagatose 6-phosphate <=> IDP + D-Tagatose 1,6-bisphosphate (R03239, EC 2.7.1.11). Catalysed by 6-phosphofructokinase 1: pfkA.
- Galactitol => Galactitol 1-phosphate. Galactitol + Protein N(pi)-phospho-L-histidine <=> Galactitol 1-phosphate + Protein histidine (R05570, EC 2.7.1.200). Catalysed by galactitol PTS system EIIA component: G3341_17070; galactitol PTS system EIIB component: G3341_17085; galactitol PTS system EIIC component: G3341_00490, G3341_17080.
- Sucrose => D-Glucose + D-Fructose. Sucrose + H2O <=> D-Fructose + D-Glucose (R00801, EC 3.2.1.26). Catalysed by beta-fructofuranosidase: G3341_04855.
- Raffinose => Melibiose. Raffinose + H2O <=> Melibiose + D-Fructose (R02410, EC 3.2.1.26). Catalysed by beta-fructofuranosidase: G3341_04855.
- Stachyose => D-Gal alpha 1->6D-Gal alpha 1->6D-Glucose. Stachyose + H2O <=> D-Gal alpha 1->6D-Gal alpha 1->6D-Glucose + D-Fructose (R03635, EC 3.2.1.26). Catalysed by beta-fructofuranosidase: G3341_04855.
- D-Glucose 1-phosphate <=> UDP-glucose. UTP + D-Glucose 1-phosphate <=> Diphosphate + UDP-glucose (R00289, EC 2.7.7.9). Catalysed by UTP--glucose-1-phosphate uridylyltransferase: galU (G3341_03830), galU (G3341_09825).
- D-Glucose 1-phosphate <=> alpha-D-Glucose 6-phosphate (R00959, EC 5.4.2.2). Catalysed by phosphoglucomutase: pgm (G3341_14175).
- N-Acetyl-D-galactosamine => N-Acetyl-D-galactosamine 6-phosphate. N-Acetyl-D-galactosamine + Protein N(pi)-phospho-L-histidine <=> N-Acetyl-D-galactosamine 6-phosphate + Protein histidine (R08366, EC 2.7.1.-). Catalysed by N-acetylgalactosamine PTS system EIIA component: G3341_01525; N-acetylgalactosamine PTS system EIIB component: agaV (G3341_01510); N-acetylgalactosamine PTS system EIIC component: G3341_01515; N-acetylgalactosamine PTS system EIID component: G3341_01520.
- N-Acetyl-D-galactosamine 6-phosphate => D-Galactosamine 6-phosphate. N-Acetyl-D-galactosamine 6-phosphate + H2O <=> D-Galactosamine 6-phosphate + Acetate (R05168, EC 3.5.1.-). Catalysed by N-acetylgalactosamine-6-phosphate deacetylase: nagA (G3341_01535).
- D-Galactosamine 6-phosphate => D-Tagatose 6-phosphate. D-Galactosamine 6-phosphate + H2O <=> D-Tagatose 6-phosphate + Ammonia (R08365, EC 3.5.99.-). Catalysed by D-galactosamine 6-phosphate deaminase/isomerase: G3341_01505.
- D-Galactosamine => D-Galactosamine 6-phosphate. D-Galactosamine + Protein N(pi)-phospho-L-histidine <=> D-Galactosamine 6-phosphate + Protein histidine (R08367, EC 2.7.1.-). Catalysed by N-acetylgalactosamine PTS system EIIA component: G3341_01525.

Modules complete in this genome:
- Galactose degradation, Leloir pathway, galactose => alpha-D-glucose-1P (M00632)
- UDP-Gal biosynthesis, Gal => UDP-Gal (M00554)
